S-adenosyl-L-methionine biosynthesis in Xenorhabdus ishibashii

Class: Amino-acid biosynthesis. Proteins placed by automatic annotation (unreviewed entries).

Sub-pathway: S-adenosyl-L-methionine from L-methionine
Step 1 of 1: methionine adenosyltransferase (EC 2.5.1.6). Genes: metK (Xish_00807, A0A2D0KE28)
  L-methionine + ATP + H2O = S-adenosyl-L-methionine + phosphate + diphosphate [RHEA:21080]
